Pathway: Fc gamma R-mediated phagocytosis - Sarcophilus harrisii (Tasmanian devil)
KEGG pathway shr04666
Organism: Sarcophilus harrisii (Tasmanian devil) (Eukaryotes > Animals > Mammals > other Metatheria)
The steps and any description are KEGG's general ones. This genome's genes are matched to them by orthology.
Class: Organismal Systems > Immune system

[Interactions and regulation (reference wiring, genes placed by orthology)]
  PTPRC activates HCK/LYN by dephosphorylation.
  HCK/LYN activates FCGR3B and GAB2 by phosphorylation.
  GAB2 binds PIK3CB group (PIK3CB, PIK3CA, PIK3CD, PIK3R1, PIK3R2, PIK3R3).
  PIK3CB group activates PLCG1/PLCG2 by binding.
  PIK3CB group indirectly activates the complex of DNM2 + BIN1/AMPH.
  PIK3CB group activates Phosphatidylinositol-3,4,5-trisphosphate.
  Phosphatidylinositol-3,4,5-trisphosphate binds PLCG1/PLCG2.
  Phosphatidylinositol-3,4,5-trisphosphate activates PLD2/PLD1 and AKT3/AKT1/AKT2.
  Phosphatidylinositol-3,4,5-trisphosphate indirectly activates MYO10.
  AKT3/AKT1/AKT2 activates RPS6KB1/RPS6KB2.
  PLCG1/PLCG2 activates D-myo-Inositol 1,4,5-trisphosphate and Diacylglycerol.
  Diacylglycerol activates PRKCD/PRKCE.
  PRKCD/PRKCE inhibits MARCKS/MARCKSL1 by phosphorylation.
  PRKCD/PRKCE activates RAF1 and PLA2G6.
  RAF1 activates MAP2K1 by phosphorylation.
  MAP2K1 activates MAPK1/MAPK3 by phosphorylation.
  MAPK1/MAPK3 activates PLA2G4E group (PLA2G4E, PLA2G4B, PLA2G4D, PLA2G4F, PLA2G4C, PLA2G4A).
  PLA2G4E group activates Arachidonate.
  PLA2G6 activates Arachidonate.
  PLD2/PLD1 activates SPHK1/SPHK2.
  PLD2/PLD1 activates Phosphatidate.
  Phosphatidate activates PIP5K1C/PIP5K1B/PIP5K1A and PLPP3 group (PLPP3, PLPP2, PLPP1, 111719176 [PLPP1_2_3]).
  PLPP3 group activates Diacylglycerol.
  PIP5K1C/PIP5K1B/PIP5K1A activates 1-Phosphatidyl-D-myo-inositol 4,5-bisphosphate.
  1-Phosphatidyl-D-myo-inositol 4,5-bisphosphate binds SCIN/GSN (indirect effect).
  1-Phosphatidyl-D-myo-inositol 4,5-bisphosphate activates WAS.
  WAS activates ACTR2 group (ACTR2, ACTR3B, ACTR3, ARPC5L, ARPC5, ARPC4, ARPC3, ARPC1A, ARPC1B, ARPC2).
  SPHK1/SPHK2 activates Sphingosine 1-phosphate.
  FCGR3B binds SYK.
  FCGR3B binds CRKL/CRK (indirect effect).
  SYK activates PIK3CB group and PLCG1/PLCG2 by phosphorylation.
  SYK indirectly activates PLD2/PLD1, ARF6 and VAV3/VAV2/VAV1.
  ARF6 activates PLD2/PLD1 and PIP5K1C/PIP5K1B/PIP5K1A.
  VAV3/VAV2/VAV1 activates RAC1/RAC2.
  VAV3/VAV2/VAV1 indirectly activates CDC42.
  CDC42 activates the complex of WAS + VASP.
  RAC1/RAC2 activates PIP5K1C/PIP5K1B/PIP5K1A and PAK1.
  RAC1/RAC2 indirectly activates WASF1 group (WASF1, WASF2, WASF3, 100934823 [WASF3]) and ARF6.
  WASF1 group activates ACTR2 group.
  PAK1 activates LIMK1/LIMK2 by phosphorylation.
  LIMK1/LIMK2 inhibits CFL1/CFL2 by phosphorylation.
  CRKL/CRK activates DOCK1 by binding.
  DOCK1 activates RAC1/RAC2.
  FCGR2B binds INPP5D/INPPL1.
  LAT binds PIK3CB group.
  100918091 [IGH]/100925503 [IGH]/100935579 [IGH] activates FCGR3B by binding.
  Calcium cation activates PRKCA/PRKCB/PRKCG and SCIN/GSN.
  PRKCA/PRKCB/PRKCG activates PLA2G6 and NCF1.
  ASAP3/ASAP1/ASAP2 activates ARF6.

[Genes]
  100918091: uncharacterized protein LOC100918091 [K06856]
  100925503: Ig heavy chain Mem5 isoform X1 [K06856]
  100935579: Ig heavy chain V region 914 [K06856]
  FCGR3B (100924138): low affinity immunoglobulin gamma Fc region receptor III-B [K06463]
  PTPRC (100914830): receptor-type tyrosine-protein phosphatase C isoform X7 [K06478; EC 3.1.3.48]
  HCK (100913992): tyrosine-protein kinase HCK isoform X2 [K08893; EC 2.7.10.2]
  LYN (100929196): tyrosine-protein kinase Lyn isoform X1 [K05854; EC 2.7.10.2]
  SYK (100932859): tyrosine-protein kinase SYK isoform X1 [K05855; EC 2.7.10.2]
  PIK3CB (100929811): phosphatidylinositol 4,5-bisphosphate 3-kinase catalytic subunit beta isoform [K00922; EC 2.7.1.153]
  PIK3CA (100932099): phosphatidylinositol 4,5-bisphosphate 3-kinase catalytic subunit alpha isoform [K00922; EC 2.7.1.153]
  PIK3CD (105749979): phosphatidylinositol 4,5-bisphosphate 3-kinase catalytic subunit delta isoform [K00922; EC 2.7.1.153]
  PIK3R1 (100924976): phosphatidylinositol 3-kinase regulatory subunit alpha isoform X2 [K02649]
  PIK3R2 (100926892): phosphatidylinositol 3-kinase regulatory subunit beta [K02649]
  PIK3R3 (100935230): phosphatidylinositol 3-kinase regulatory subunit gamma isoform X1 [K02649]
  AKT3 (100913262): RAC-gamma serine/threonine-protein kinase [K04456; EC 2.7.11.1]
  AKT1 (100917987): RAC-alpha serine/threonine-protein kinase [K04456; EC 2.7.11.1]
  AKT2 (100925440): RAC-beta serine/threonine-protein kinase [K04456; EC 2.7.11.1]
  RPS6KB1 (100930707): ribosomal protein S6 kinase beta-1 isoform X2 [K04688; EC 2.7.11.1]
  RPS6KB2 (100935081): ribosomal protein S6 kinase beta-2 isoform X1 [K04688; EC 2.7.11.1]
  PLCG1 (100923119): 1-phosphatidylinositol 4,5-bisphosphate phosphodiesterase gamma-1 isoform X1 [K01116; EC 3.1.4.11]
  PLCG2 (100919206): 1-phosphatidylinositol 4,5-bisphosphate phosphodiesterase gamma-2 isoform X2 [K05859; EC 3.1.4.11]
  PRKCD (100925245): protein kinase C delta type [K06068; EC 2.7.11.13]
  PRKCE (100921656): protein kinase C epsilon type isoform X1 [K18050; EC 2.7.11.13]
  RAF1 (100935202): RAF proto-oncogene serine/threonine-protein kinase isoform X2 [K04366; EC 2.7.11.1]
  MAP2K1 (100921899): dual specificity mitogen-activated protein kinase kinase 1 isoform X1 [K04368; EC 2.7.12.2]
  MAPK1 (100913231): mitogen-activated protein kinase 1 isoform X1 [K04371; EC 2.7.11.24]
  MAPK3 (100934330): mitogen-activated protein kinase 3 [K04371; EC 2.7.11.24]
  PLA2G4E (100913647): cytosolic phospholipase A2 epsilon [K16342; EC 3.1.1.4]
  PLA2G4B (100914602): cytosolic phospholipase A2 beta [K16342; EC 3.1.1.4]
  PLA2G4D (100917893): cytosolic phospholipase A2 delta [K16342; EC 3.1.1.4]
  PLA2G4F (100918158): cytosolic phospholipase A2 zeta isoform X1 [K16342; EC 3.1.1.4]
  PLA2G4C (100927005): cytosolic phospholipase A2 gamma isoform X1 [K16342; EC 3.1.1.4]
  PLA2G4A (100927268): cytosolic phospholipase A2 isoform X1 [K16342; EC 3.1.1.4]
  PLA2G6 (100916580): 85/88 kDa calcium-independent phospholipase A2 isoform X1 [K16343; EC 3.1.1.4]
  MARCKS (105750472): myristoylated alanine-rich C-kinase substrate [K12561]
  MARCKSL1 (116422791): MARCKS-related protein [K13536]
  PLD2 (100914579): phospholipase D2 [K01115; EC 3.1.4.4]
  PLD1 (100926651): phospholipase D1 isoform X1 [K01115; EC 3.1.4.4]
  PLPP3 (100926398): phospholipid phosphatase 3 [K01080; EC 3.1.3.4, 3.1.3.113, 3.1.3.114, 3.1.3.115]
  PLPP2 (100927244): phospholipid phosphatase 2 [K01080; EC 3.1.3.4, 3.1.3.113, 3.1.3.114, 3.1.3.115]
  PLPP1 (100934490): phospholipid phosphatase 1 isoform X1 [K01080; EC 3.1.3.4, 3.1.3.113, 3.1.3.114, 3.1.3.115]
  111719176: phospholipid phosphatase 3-like [K01080; EC 3.1.3.4, 3.1.3.113, 3.1.3.114, 3.1.3.115]
  SPHK1 (100914991): sphingosine kinase 1 isoform X1 [K04718; EC 2.7.1.91]
  SPHK2 (100933142): LOW QUALITY PROTEIN: sphingosine kinase 2 [K04718; EC 2.7.1.91]
  PRKCA (100913337): protein kinase C alpha type [K02677; EC 2.7.11.13]
  PRKCB (100924022): protein kinase C beta type isoform X1 [K19662; EC 2.7.11.13]
  PRKCG (100935225): protein kinase C gamma type [K19663; EC 2.7.11.13]
  NCF1 (100920650): neutrophil cytosol factor 1 [K08011]
  SCIN (100927366): adseverin [K05768]
  GSN (100929443): gelsolin isoform X1 [K05768]
  VAV3 (100919264): guanine nucleotide exchange factor VAV3 [K05730]
  VAV2 (100926184): guanine nucleotide exchange factor VAV2 isoform X1 [K05730]
  VAV1 (100933888): proto-oncogene vav isoform X1 [K05730]
  CDC42 (100918370): cell division control protein 42 homolog isoform X1 [K04393]
  WAS (100934222): wiskott-Aldrich syndrome protein [K05747]
  VASP (100931658): vasodilator-stimulated phosphoprotein isoform X1 [K06274]
  ACTR2 (100928345): actin-related protein 2 isoform X1 [K17260]
  ACTR3B (100920835): actin-related protein 3B isoform X1 [K18584]
  ACTR3 (100928704): actin-related protein 3 [K18584]
  ARPC1A (100922101): actin-related protein 2/3 complex subunit 1A isoform X1 [K05757]
  ARPC1B (100924548): actin-related protein 2/3 complex subunit 1B [K05757]
  ARPC2 (100921689): actin-related protein 2/3 complex subunit 2 isoform X2 [K05758]
  ARPC3 (100921837): actin-related protein 2/3 complex subunit 3 [K05756]
  ARPC4 (116421787): actin-related protein 2/3 complex subunit 4 [K05755]
  ARPC5L (100921388): actin-related protein 2/3 complex subunit 5-like protein [K05754]
  ARPC5 (100922309): actin-related protein 2/3 complex subunit 5 [K05754]
  RAC1 (100919657): ras-related C3 botulinum toxin substrate 1 isoform X1 [K04392]
  RAC2 (100932383): ras-related C3 botulinum toxin substrate 2 [K07860]
  WASF1 (100921263): wiskott-Aldrich syndrome protein family member 1 isoform X1 [K05753]
  WASF2 (100927851): wiskott-Aldrich syndrome protein family member 2 [K05748]
  WASF3 (100924737): wiskott-Aldrich syndrome protein family member 3 isoform X2 [K06083]
  100934823: LOW QUALITY PROTEIN: wiskott-Aldrich syndrome protein family member 3-like [K06083]
  PAK1 (100928883): serine/threonine-protein kinase PAK 1 [K04409; EC 2.7.11.1]
  LIMK1 (100927614): LIM domain kinase 1 [K05743; EC 2.7.11.1]
  LIMK2 (100929464): LIM domain kinase 2 isoform X1 [K05744; EC 2.7.11.1]
  CFL1 (100923817): cofilin-1 [K05765]
  CFL2 (100929451): cofilin-2 [K05765]
  PIP5K1C (100918263): phosphatidylinositol 4-phosphate 5-kinase type-1 gamma isoform X1 [K00889; EC 2.7.1.68]
  PIP5K1B (100925674): phosphatidylinositol 4-phosphate 5-kinase type-1 beta isoform X1 [K00889; EC 2.7.1.68]
  PIP5K1A (100930714): phosphatidylinositol 4-phosphate 5-kinase type-1 alpha [K00889; EC 2.7.1.68]
  ARF6 (100933960): ADP-ribosylation factor 6 [K07941]
  CRKL (100923581): crk-like protein [K04438]
  CRK (116423462): adapter molecule crk isoform X1 [K04438]
  DOCK1 (100915278): LOW QUALITY PROTEIN: dedicator of cytokinesis protein 1 [K13708]
  ASAP3 (100921854): arf-GAP with SH3 domain, ANK repeat and PH domain-containing protein 3 isoform X1 [K12488]
  ASAP1 (100922878): arf-GAP with SH3 domain, ANK repeat and PH domain-containing protein 1 isoform X6 [K12488]
  ASAP2 (100927988): arf-GAP with SH3 domain, ANK repeat and PH domain-containing protein 2 isoform X3 [K12488]
  FCGR2B (100924400): low affinity immunoglobulin gamma Fc region receptor II-b [K12560]
  INPP5D (100916136): phosphatidylinositol 3,4,5-trisphosphate 5-phosphatase 1 isoform X1 [K03084; EC 3.1.3.86]
  INPPL1 (100930081): phosphatidylinositol 3,4,5-trisphosphate 5-phosphatase 2 [K15909; EC 3.1.3.86]
  GAB2 (100928367): GRB2-associated-binding protein 2 isoform X1 [K08091]
  LAT (105749549): LOW QUALITY PROTEIN: linker for activation of T-cells family member 1 [K07362]
  DNM2 (100925580): dynamin-2 isoform X1 [K23484; EC 3.6.5.5]
  BIN1 (100917238): myc box-dependent-interacting protein 1 isoform X1 [K12562]
  AMPH (100930687): amphiphysin isoform X1 [K12562]
  MYO10 (100930233): unconventional myosin-X [K12559]
